Pathway: Vancomycin resistance - Syntrophus buswellii
KEGG pathway sbus01502
Organism: Syntrophus buswellii (Prokaryotes > Bacteria > Thermodesulfobacteriota > Syntrophus)
Genes are placed on KEGG's reference pathway by orthology. The organism may not use every step.
Only part of this genome's gene assignments is listed here.
Class: Human Diseases > Drug resistance: antimicrobial

Genes:
murF (ACJ77P_03150): UDP-N-acetylmuramoyl-tripeptide--D-alanyl-D-alanine ligase [K01929; EC 6.3.2.10]
